# Exopolysaccharide biosynthesis - Brucepastera parasyntrophica
KEGG pathway bpaa00543
Organism: Brucepastera parasyntrophica (Prokaryotes > Bacteria > Spirochaetota > Brucepastera)
The steps and any description are KEGG's general ones. This genome's genes are matched to them by orthology.
Class: Metabolism > Glycan biosynthesis and metabolism

Extracellular polysaccharides or exopolysaccharides (EPS) are diverse macromolecules synthesized by microorganisms and secreted into the surrounding environment. Major parts of biofilms for bacterial communities are formed by exopolysaccharides, such as colonic acid, alginate, Psl polysaccharide, poly-N-acetyl-glucosamine and vibrio polysaccharide. Other examples of EPSs include amylovoran and stewartan in plant-pathogenic bacteria, as well as industrially used xanthan.

Genes:
  K7I13_00610: undecaprenyl/decaprenyl-phosphate alpha-N-acetylglucosaminyl 1-phosphate transferase [K02851; EC 2.7.8.33, 2.7.8.35]
  K7I13_12450: serine O-acetyltransferase [K00640; EC 2.3.1.30]
